Chorismate biosynthesis in Arachidicoccus ginsenosidivorans

Class: Metabolic intermediate biosynthesis. Proteins placed by automatic annotation (unreviewed entries).

Sub-pathway: chorismate from D-erythrose 4-phosphate and phosphoenolpyruvate
Step 3 of 7: 3-dehydroquinate dehydratase (EC 4.2.1.10). Genes: aroQ (FSB73_03965, A0A5B8VIE2)
  3-dehydroquinate = 3-dehydroshikimate + H2O [RHEA:21096]
Step 5 of 7: shikimate kinase (EC 2.7.1.71). Genes: aroK (FSB73_10205, A0A5B8VP02)
  shikimate + ATP = 3-phosphoshikimate + ADP + H(+) [RHEA:13121]
Step 6 of 7: 3-phosphoshikimate 1-carboxyvinyltransferase (EC 2.5.1.19). Genes: aroA (FSB73_15375, A0A5B8VQ81)
  3-phosphoshikimate + phosphoenolpyruvate = 5-O-(1-carboxyvinyl)-3-phosphoshikimate + phosphate [RHEA:21256]
